Organism: Ephemeroptericola cinctiostellae. Proteins placed by automatic annotation (unreviewed entries).

Sub-pathway: UDP from UMP (UMPK route)
Step 1 of 1: UMP kinase (EC 2.7.4.22). Genes: pyrH (DTO96_101421, A0A345DBF2)
  UMP + ATP = UDP + ADP [RHEA:24400]

Sub-pathway: CTP from UDP
Step 2 of 2: CTP synthase (glutamine hydrolyzing) (EC 6.3.4.2). Genes: pyrG (DTO96_101424, A0A345DBF5)
  UTP + L-glutamine + ATP + H2O = CTP + L-glutamate + ADP + phosphate + 2 H(+) [RHEA:26426]
  L-glutamine + H2O = L-glutamate + NH4(+) [RHEA:15889]
  UTP + NH4(+) + ATP = CTP + ADP + phosphate + 2 H(+) [RHEA:16597]

Pathway: CTP biosynthesis via de novo pathway (pyrimidine metabolism) in Ephemeroptericola cinctiostellae.
